AGORA2 Enorma massiliensis ERR1022365: Lysine metabolism
Organism: Enorma massiliensis ERR1022365
3 reactions and 5 genes.

- H2O + N6-Acetyl-LL-2,6-diaminoheptanedioate <=> LL-2,6-Diaminoheptanedioate + Acetate in the cytosol. N-acetyl-L,L-diaminopimelate deacetylase (EC 3.5.1.47), encoded by ERR1022365.contigs.RAST.CDS.919 or ERR1022365.contigs.RAST.CDS.1416 or ERR1022365.contigs.RAST.CDS.746.
- meso-2,6-Diaminoheptanedioate + H+ => CO2 + L-lysine in the cytosol. diaminopimelate decarboxylase (EC 4.1.1.20), encoded by ERR1022365.contigs.RAST.CDS.747 or ERR1022365.contigs.RAST.CDS.48.
- L-2-Amino-6-oxopimelate => H2O + H+ + 2,3,4,5-Tetrahydrodipicolinate in the cytosol. L-2-Amino-6-oxopimelate conversion to 2,3,4,5-Tetrahydrodipicolinate (spontaneous), no gene assigned.

Genes: ERR1022365.contigs.RAST.CDS.919, ERR1022365.contigs.RAST.CDS.1416, ERR1022365.contigs.RAST.CDS.746, ERR1022365.contigs.RAST.CDS.747, ERR1022365.contigs.RAST.CDS.48